MapMan bin: Solute transport > carrier-mediated transport > DMT superfamily > organic cation transporter (PUP)
Species: Durio zibethinus
Database: MapMan bin assignment (PLAZA 5.0)
Identifier: 24.2.1.6
Parent bin: Solute transport > carrier-mediated transport > DMT superfamily

Genes assigned to this bin (29):
- Duzib084G0304
- Duzib093G2178
- Duzib116G0216
- Duzib116G0429
- Duzib116G0695
- Duzib132G0721
- Duzib133G0455
- Duzib138G0910
- Duzib142G0002
- Duzib150G0516
- Duzib151G1099
- Duzib160G0006
- Duzib160G0297
- Duzib160G0483
- Duzib160G0512
- Duzib160G0666
- Duzib168G0047
- Duzib187G0817
- Duzib192G0629
- Duzib205G0841
- Duzib235G0217
- Duzib235G0351
- Duzib235G0546
- Duzib235G0614
- Duzib235G0735
- Duzib235G0752
- Duzib235G1162
- Duzib235G1442
- Duzib248G0994
